Viral life cycle - HIV-1 - Penaeus vannamei (Pacific white shrimp)
KEGG pathway pvm03250
Organism: Penaeus vannamei (Pacific white shrimp) (Eukaryotes > Animals > other Arthropods > Crustaceans)
Derived from the reference map by orthology, which does not show that the pathway is active here.
Class: Genetic Information Processing > Information processing in viruses

[Interactions and regulation (reference wiring, genes placed by orthology)]
  113807550 [HGS] binds TSG101.
  113817924 [PPIA] binds Tnpo-SR.
  Tnpo-SR binds Cpsf6.
  Cpsf6 binds Tnpo-SR.
  Tnpo-SR binds 113817924 [PPIA].
  113816393 [RAN] binds emb.
  113809408 [CDK9]/113827769 [CDK9] phosphorylates TH1 group (TH1, 113804409 [WHSC2], 113826047 [COBRA1], 138866730 [COBRA1]) and Spt5.

[Genes]
  BicD (113827941): protein bicaudal D isoform X1 [K18739]
  113816659: deoxynucleoside triphosphate triphosphohydrolase SAMHD1 [K22544; EC 3.1.5.-]
  113820869: deoxynucleoside triphosphate triphosphohydrolase SAMHD1 isoform X1 [K22544; EC 3.1.5.-]
  113800167: putative peptidyl-prolyl cis-trans isomerase dodo [K09578; EC 5.2.1.8]
  113814658: SWI/SNF-related matrix-associated actin-dependent regulator of chromatin subfamily B member 1-A isoform X1 [K11648]
  113817924: peptidyl-prolyl cis-trans isomerase [K03767; EC 5.2.1.8]
  Cpsf6 (113820848): cleavage and polyadenylation specificity factor subunit 6 isoform X1 [K14398]
  Tnpo-SR (113822988): transportin-3 isoform X1 [K15436]
  113807609: E3 SUMO-protein ligase RanBP2-like isoform X1 [K12172; EC 2.3.2.-]
  113823091: nuclear pore complex protein Nup153 [K14296]
  nej (113808837): CREB-binding protein isoform X1 [K04498; EC 2.3.1.48]
  Gcn5 (113813964): histone acetyltransferase KAT2A isoform X1 [K06062; EC 2.3.1.48]
  113809408: cyclin-dependent kinase 9 [K02211; EC 2.7.11.22, 2.7.11.23]
  113827769: cyclin-dependent kinase 9 [K02211; EC 2.7.11.22, 2.7.11.23]
  113807572: cyclin-T2 isoform X1 [K15188]
  113811476: RNA polymerase II elongation factor ELL [K15183]
  113804409: negative elongation factor A-like isoform X1 [K15179]
  113826047: negative elongation factor B [K15180]
  138866730: negative elongation factor B-like [K15180]
  TH1 (113800029): negative elongation factor D isoform X1 [K15181]
  Spt5 (113809669): transcription elongation factor SPT5 isoform X1 [K15172]
  emb (113814257): exportin-1 isoform X1 [K14290]
  113816393: uncharacterized protein [K07936]
  113812833: proprotein convertase subtilisin/kexin type 4 [K01349; EC 3.4.21.75]
  113817518: furin-like protease kpc-1 [K01349; EC 3.4.21.75]
  113807550: hepatocyte growth factor-regulated tyrosine kinase substrate [K12182]
  TSG101 (113809716): tumor susceptibility gene 101 protein isoform X1 [K12183]
  113814021: charged multivesicular body protein 6-A [K12195]
  shrb (113810623): charged multivesicular body protein 4b [K12194]
  ALiX (113805875): programmed cell death 6-interacting protein [K12200]
  Vps4 (113819147): vacuolar protein sorting-associated protein 4 [K12196]
